Organism: Aegilops tauschii
Source: MapMan bin assignment (PLAZA 5.0)

Photosystem II (185):
AET0Gv20053900, AET0Gv20069300, AET0Gv20069500, AET0Gv20074300, AET0Gv20091500, AET0Gv20092600, AET0Gv20100100, AET0Gv20100200, AET0Gv20107100, AET0Gv20107200, AET0Gv20155300, AET1Gv20135300, AET1Gv20173200, AET1Gv20173300, AET1Gv20173700, AET1Gv20447700, AET1Gv20448100, AET1Gv20467500, AET1Gv20469600, AET1Gv20469700, AET1Gv20470100, AET1Gv20470200, AET1Gv20515100, AET1Gv20523000, AET1Gv20566100,
AET1Gv20611500, AET1Gv20711000, AET1Gv20719700, AET1Gv20727300, AET1Gv20750000, AET1Gv20750100, AET1Gv20750200, AET1Gv20789200, AET1Gv20796900, AET1Gv20797300, AET1Gv20888200, AET1Gv20889600, AET1Gv20962000, AET1Gv20963700, AET1Gv20964600, AET1Gv20966900, AET1Gv20996400, AET2Gv20036600, AET2Gv20036800, AET2Gv20039600, AET2Gv20434700, AET2Gv20442700, AET2Gv20457600, AET2Gv20478100, AET2Gv20500200,
AET2Gv20517500, AET2Gv20521000, AET2Gv20552900, AET2Gv20561500, AET2Gv20572400, AET2Gv20574200, AET2Gv20601000, AET2Gv20612100, AET2Gv20632300, AET2Gv20635100, AET2Gv20686300, AET2Gv20718600, AET2Gv20730000, AET2Gv20833100, AET2Gv21044900, AET2Gv21123500, AET2Gv21157400, AET3Gv20118600, AET3Gv20119000, AET3Gv20261400, AET3Gv20499600, AET3Gv20520700, AET3Gv20525200, AET3Gv20555900, AET3Gv20684900,
AET3Gv20701800, AET3Gv20723700, AET3Gv20801200, AET3Gv20810100, AET3Gv20849200, AET3Gv20866500, AET3Gv20912900, AET3Gv20966700, AET3Gv21010100, AET3Gv21010200, AET3Gv21062300, AET3Gv21099700, AET4Gv20005700, AET4Gv20043300, AET4Gv20043400, AET4Gv20043500, AET4Gv20045400, AET4Gv20046500, AET4Gv20046600, AET4Gv20067300, AET4Gv20085900, AET4Gv20086000, AET4Gv20185400, AET4Gv20266900, AET4Gv20295900,
AET4Gv20296000, AET4Gv20296100, AET4Gv20387900, AET4Gv20388200, AET4Gv20430200, AET4Gv20442700, AET4Gv20476500, AET4Gv20516700, AET4Gv20524300, AET4Gv20564300, AET4Gv20568100, AET4Gv20600900, AET4Gv20676400, AET4Gv20685000, AET4Gv20708300, AET4Gv20771900, AET5Gv20014700, AET5Gv20017100, AET5Gv20017300, AET5Gv20225500, AET5Gv20298200, AET5Gv20298300, AET5Gv20307400, AET5Gv20530200, AET5Gv20530300,
AET5Gv20530500, AET5Gv20531200, AET5Gv20569800, AET5Gv20743400, AET5Gv20809800, AET5Gv20869700, AET5Gv21053200, AET5Gv21053400, AET5Gv21070900, AET5Gv21150700, AET5Gv21238700, AET5Gv21238800, AET6Gv20119300, AET6Gv20205800, AET6Gv20210400, AET6Gv20224700, AET6Gv20245800, AET6Gv20246300, AET6Gv20246500, AET6Gv20330000, AET6Gv20562200, AET6Gv20581400, AET6Gv20581600, AET6Gv20734800, AET6Gv20775300,
AET6Gv20779100, AET6Gv20854900, AET6Gv20855200, AET6Gv20881600, AET6Gv20922100, AET6Gv20949600, AET6Gv20986600, AET7Gv20365000, AET7Gv20457000, AET7Gv20482000, AET7Gv20502400, AET7Gv20502500, AET7Gv20521600, AET7Gv20535900, AET7Gv20662500, AET7Gv20671000, AET7Gv20671300, AET7Gv20698100, AET7Gv20698300, AET7Gv20709400, AET7Gv20733500, AET7Gv20762700, AET7Gv20782400, AET7Gv20784600, AET7Gv20988500,
AET7Gv21002900, AET7Gv21004400, AET7Gv21127500, AET7Gv21158700, AET7Gv21228200, AET7Gv21316300, AET7Gv21318900, AET7Gv21350500, AET7Gv21354900, AET7Gv21356600

Cytochrome b6/f complex (40):
AET0Gv20041800, AET0Gv20041900, AET0Gv20106900, AET1Gv20173100, AET1Gv20345100, AET1Gv20387000, AET1Gv20447800, AET1Gv20470300, AET1Gv20480500, AET1Gv20967000, AET2Gv20168200, AET2Gv20439100, AET2Gv20442800, AET2Gv20612300, AET2Gv21121600, AET3Gv20017400, AET3Gv20118800, AET3Gv20118900, AET3Gv20167800, AET3Gv20262300, AET3Gv20392800, AET3Gv20754300, AET3Gv21097000, AET3Gv21124800, AET3Gv21147600,
AET3Gv21212800, AET4Gv20045100, AET4Gv20045200, AET4Gv20046100, AET4Gv20046200, AET5Gv20015000, AET5Gv20361000, AET5Gv20784300, AET5Gv20930600, AET5Gv20933300, AET6Gv20855400, AET7Gv20346600, AET7Gv20402800, AET7Gv20716600, AET7Gv21177400

Cytb6/f to PS-I electron carriers (2):
AET2Gv20426100, AET7Gv20000100

Photosystem I (25):
AET2Gv20671400, AET6Gv20787600, AET2Gv21209400, AET6Gv20203300, AET7Gv20563000, AET0Gv20107300, AET1Gv20942900, AET5Gv20237700, AET4Gv20345500, AET1Gv20290900, AET3Gv20747600, AET3Gv20425700, AET5Gv20014600, AET7Gv20349800, AET2Gv20106600, AET5Gv21059900, AET5Gv21114600, AET5Gv20956200, AET2Gv20570700, AET6Gv20855000, AET2Gv20226400, AET3Gv20025500, AET1Gv20827000, AET3Gv20681000, AET5Gv20604300

Linear electron flow (7):
AET3Gv20961500, AET2Gv20668400, AET3Gv20834500, AET4Gv20024900, AET5Gv21149900, AET4Gv20048300, AET5Gv20632200

Cyclic electron flow (2):
AET7Gv20683400, AET5Gv21221900

Chlororespiration (58):
AET2Gv21209800, AET3Gv20646800, AET1Gv20253000, AET6Gv20015200, AET5Gv20014100, AET7Gv21033800, AET6Gv20402600, AET5Gv20446900, AET3Gv21147800, AET4Gv20224900, AET1Gv20467400, AET7Gv20708600, AET5Gv20784800, AET6Gv20124800, AET5Gv21215400, AET5Gv20277200, AET6Gv20762000, AET4Gv20822800, AET4Gv20090400, AET6Gv20889100, AET2Gv21219000, AET6Gv20508700, AET4Gv20401700, AET3Gv20245700, AET2Gv20863700,
AET1Gv20449400, AET2Gv20750100, AET1Gv20469100, AET0Gv20136300, AET1Gv20406600, AET5Gv20554800, AET2Gv20733200, AET4Gv20392300, AET3Gv21170900, AET1Gv20517800, AET7Gv20079800, AET2Gv21209700, AET5Gv20901700, AET6Gv20064600, AET1Gv20347300, AET4Gv20392400, AET3Gv20911400, AET2Gv20083000, AET4Gv20520800, AET7Gv20892800, AET5Gv21072500, AET7Gv20275100, AET2Gv21168400, AET5Gv20780800, AET0Gv20104400,
AET4Gv20670200, AET2Gv20708400, AET6Gv20471600, AET2Gv20845900, AET0Gv20072400, AET1Gv20347200, AET4Gv20171600, AET6Gv20428100

ATP synthase complex (25):
AET5Gv20947800, AET0Gv20026200, AET3Gv21229600, AET6Gv20778500, AET4Gv20084900, AET5Gv20014300, AET6Gv20043500, AET1Gv20347100, AET5Gv20947900, AET4Gv20493900, AET7Gv20930500, AET5Gv20919800, AET2Gv20726300, AET6Gv20753200, AET5Gv20148700, AET7Gv21280000, AET4Gv20388400, AET4Gv20061000, AET1Gv20468300, AET1Gv20967200, AET1Gv20967100, AET0Gv20026300, AET4Gv20523700, AET5Gv20405700, AET1Gv20436800

MapMan bin: Photosynthesis > photophosphorylation
Identifier: 1.1
Parent bin: Photosynthesis
Child terms with annotated genes: Photosynthesis > photophosphorylation > photosystem II (185); Photosynthesis > photophosphorylation > cytochrome b6/f complex (40); Photosynthesis > photophosphorylation > Cytb6/f to PS-I electron carriers (2); Photosynthesis > photophosphorylation > photosystem I (25); Photosynthesis > photophosphorylation > linear electron flow (7); Photosynthesis > photophosphorylation > cyclic electron flow (2); Photosynthesis > photophosphorylation > chlororespiration (58); Photosynthesis > photophosphorylation > ATP synthase complex (25)
